Organism: Lutibacter oceani. Proteins placed by automatic annotation (unreviewed entries).

Sub-pathway: 2-dehydro-3-deoxy-D-gluconate from pectin
Step 1 of 5: pectinesterase (EC 3.1.1.11). Genes: BX611_1658 (A0A3D9RZQ4)
  [(1->4)-alpha-D-galacturonosyl methyl ester](n) + n H2O = [(1->4)-alpha-D-galacturonosyl](n) + n methanol + n H(+) [RHEA:22380]
Step 4 of 5: 5-dehydro-4-deoxy-D-glucuronate isomerase (EC 5.3.1.17). Genes: kduI (BX611_1678, A0A3D9RZS6)
  5-dehydro-4-deoxy-D-glucuronate = 3-deoxy-D-glycero-2,5-hexodiulosonate [RHEA:23896]

Pathway: pectin degradation (glycan metabolism) in Lutibacter oceani.
